Organism: Acidiphilium multivorum AIU301. Proteins placed by automatic annotation (unreviewed entries).

Member: pyridoxal 5'-phosphate synthase (glutamine hydrolyzing) (EC 4.3.3.6); glutaminase (EC 3.5.1.2). Genes: pdxT (ACMV_P3_00460, F0J7X8)
  aldehydo-D-ribose 5-phosphate + D-glyceraldehyde 3-phosphate + L-glutamine = pyridoxal 5'-phosphate + L-glutamate + phosphate + 3 H2O + H(+) [RHEA:31507]
  L-glutamine + H2O = L-glutamate + NH4(+) [RHEA:15889]

Pathway: pyridoxal 5'-phosphate biosynthesis (cofactor biosynthesis) in Acidiphilium multivorum AIU301.
